MapMan bin: DNA damage response > nucleotide excision repair (NER) > multi-functional TFIIh complex > CAK kinase module > scaffolding subunit TFB3
Species: Schrenkiella parvula
Database: MapMan bin assignment (PLAZA 5.0)
Identifier: 14.6.3.1.1
Parent bin: DNA damage response > nucleotide excision repair (NER) > multi-functional TFIIh complex > CAK kinase module

Genes assigned to this bin (1):
- Sp7g28690
